L-alanine degradation via transaminase pathway in Talaromyces pinophilus

Class: Amino-acid degradation. Proteins placed by automatic annotation (unreviewed entries).

Other members. Genes: TCE0_015r01804 (A0A6V8GZ48)
